Organism: Vitis vinifera. Proteins placed by automatic annotation (unreviewed entries).

Sub-pathway: 2-amino-4-hydroxy-6-hydroxymethyl-7,8-dihydropteridine diphosphate from 7,8-dihydroneopterin triphosphate
Step 3 of 4: dihydroneopterin aldolase (EC 4.1.2.25). Genes: VIT_07s0005g04700 (F6HZT1)
  7,8-dihydroneopterin = 6-hydroxymethyl-7,8-dihydropterin + glycolaldehyde [RHEA:10540]

Sub-pathway: 4-aminobenzoate from chorismate
Step 1 of 2: aminodeoxychorismate synthase (EC 2.6.1.85). Genes: VIT_13s0019g04180 (F6HNH3), VIT_13s0019g04170 (F6HNH4)
  chorismate + L-glutamine = 4-amino-4-deoxychorismate + L-glutamate [RHEA:11672]

Sub-pathway: 7,8-dihydrofolate from 2-amino-4-hydroxy-6-hydroxymethyl-7,8-dihydropteridine diphosphate and 4-aminobenzoate
Step 1 of 2: dihydropteroate synthase (EC 2.5.1.15); 2-amino-4-hydroxy-6-hydroxymethyldihydropteridine diphosphokinase (EC 2.7.6.3). Genes: VIT_01s0011g00230 (F6HEZ6)
  (7,8-dihydropterin-6-yl)methyl diphosphate + 4-aminobenzoate = 7,8-dihydropteroate + diphosphate [RHEA:19949]
  6-hydroxymethyl-7,8-dihydropterin + ATP = (7,8-dihydropterin-6-yl)methyl diphosphate + AMP + H(+) [RHEA:11412]

Sub-pathway: 5,6,7,8-tetrahydrofolate from 7,8-dihydrofolate
Step 1 of 1: dihydrofolate reductase (EC 1.5.1.3); thymidylate synthase (EC 2.1.1.45). Genes: VIT_18s0001g12940 (F6H1I8), VIT_03s0038g04500 (F6I0M2)
  (6S)-5,6,7,8-tetrahydrofolate + NADP(+) = 7,8-dihydrofolate + NADPH + H(+) [RHEA:15009]
  dUMP + (6R)-5,10-methylene-5,6,7,8-tetrahydrofolate = 7,8-dihydrofolate + dTMP [RHEA:12104]

Pathway: tetrahydrofolate biosynthesis (cofactor biosynthesis) in Vitis vinifera.
